Escherichia coli Nissle 1917: enzymatic reactions outside pathways, EC 5.2

Source: ECOL316435-WGSCyc

Reactions:
- a [protein]-L-proline (ω = 180) <=> a [protein]-L-proline (ω = 0) (EC 5.2.1.8; PEPTIDYLPROLYL-ISOMERASE-RXN)
   enzyme: FKBP-type peptidyl-prolyl cis-trans isomerase SlpA, encoded by GNBM-3127
   enzyme: Cell division trigger factor, encoded by GNBM-1556
   enzyme: Peptidyl-prolyl cis-trans isomerase PpiD, encoded by GNBM-1561
   enzyme: FKBP-type peptidyl-prolyl cis-trans isomerase SlyD, encoded by GNBM-3256
   enzyme: FKBP-type peptidyl-prolyl cis-trans isomerase FkpA precursor, encoded by GNBM-3254
   enzyme: Peptidyl-prolyl cis-trans isomerase PpiA precursor, encoded by GNBM-3271
   enzyme: Peptidyl-prolyl cis-trans isomerase PpiC, encoded by GNBM-3561
   enzyme: Survival protein SurA precursor (Peptidyl-prolyl cis-trans isomerase SurA), encoded by GNBM-3096
   enzyme: Peptidyl-prolyl cis-trans isomerase PpiB, encoded by GNBM-1640
   enzyme: FKBP-type peptidyl-prolyl cis-trans isomerase FklB, encoded by GNBM-2787
